# Lysine degradation - Vidua macroura (Pin-tailed whydah)
KEGG pathway vmc00310
Organism: Vidua macroura (Pin-tailed whydah) (Eukaryotes > Animals > Birds > Passeriformes)
Projected from a reference pathway through KEGG orthologs, so not all of it need apply to this organism.
Only part of this genome's gene assignments is listed here.
Class: Metabolism > Amino acid metabolism

Lysine degradation, lysine => saccharopine => acetoacetyl-CoA (module M00032, complete in this genome)
(1) L-Lysine => N6-(L-1,3-Dicarboxypropyl)-L-lysine. N6-(L-1,3-Dicarboxypropyl)-L-lysine + NADP+ + H2O <=> L-Lysine + 2-Oxoglutarate + NADPH + H+ (R00716, EC 1.5.1.8). Catalysed by alpha-aminoadipic semialdehyde synthase: AASS (128807616).
(2) N6-(L-1,3-Dicarboxypropyl)-L-lysine <=> L-2-Aminoadipate 6-semialdehyde. N6-(L-1,3-Dicarboxypropyl)-L-lysine + NAD+ + H2O <=> L-Glutamate + L-2-Aminoadipate 6-semialdehyde + NADH + H+ (R02313, EC 1.5.1.9). Catalysed by alpha-aminoadipic semialdehyde synthase: AASS.
(3) L-2-Aminoadipate 6-semialdehyde => L-2-Aminoadipate. L-2-Aminoadipate 6-semialdehyde + NAD+ + H2O <=> L-2-Aminoadipate + NADH + H+ (R03102, EC 1.2.1.31). Catalysed by aldehyde dehydrogenase family 7 member A1: ALDH7A1 (128821896). Alternatively: L-2-Aminoadipate 6-semialdehyde + NADP+ + H2O <=> L-2-Aminoadipate + NADPH + H+ (R03103, EC 1.2.1.31). Catalysed by aldehyde dehydrogenase family 7 member A1: ALDH7A1.
(4) L-2-Aminoadipate <=> 2-Oxoadipate. L-2-Aminoadipate + 2-Oxoglutarate <=> 2-Oxoadipate + L-Glutamate (R01939, EC 2.6.1.39). Catalysed by kynurenine/2-aminoadipate aminotransferase: AADAT (128806206).
(5) 2-Oxoadipate + Enzyme N6-(lipoyl)lysine => [Dihydrolipoyllysine-residue succinyltransferase] S-glutaryldihydrolipoyllysine. 2-Oxoadipate + Enzyme N6-(lipoyl)lysine <=> [Dihydrolipoyllysine-residue succinyltransferase] S-glutaryldihydrolipoyllysine + CO2 (R01940, EC 1.2.4.-). Catalysed by 2-oxoadipate dehydrogenase E1 component: DHTKD1 (128807588). Alternatively: 2-Oxoadipate + Thiamin diphosphate <=> 4-Carboxy-1-hydroxybutyryl-ThPP + CO2 (R13166, EC 1.2.4.-). Catalysed by 2-oxoadipate dehydrogenase E1 component: DHTKD1. Then: 4-Carboxy-1-hydroxybutyryl-ThPP + Enzyme N6-(lipoyl)lysine <=> [Dihydrolipoyllysine-residue succinyltransferase] S-glutaryldihydrolipoyllysine + Thiamin diphosphate (R13167, EC 1.2.4.-). Catalysed by 2-oxoadipate dehydrogenase E1 component: DHTKD1.
(6) [Dihydrolipoyllysine-residue succinyltransferase] S-glutaryldihydrolipoyllysine => Glutaryl-CoA. Glutaryl-CoA + Enzyme N6-(dihydrolipoyl)lysine <=> CoA + [Dihydrolipoyllysine-residue succinyltransferase] S-glutaryldihydrolipoyllysine (R02571, EC 2.3.1.61). Catalysed by 2-oxoglutarate dehydrogenase E2 component (dihydrolipoamide succinyltransferase): DLST (128808525).
* Alternative to steps 5-6: 2-Oxoadipate => Glutaryl-CoA. 2-Oxoadipate + CoA + NAD+ <=> Glutaryl-CoA + CO2 + NADH + H+ (R01933, EC 1.2.1.-). Catalysed by dihydrolipoyl dehydrogenase: DLD (128807604); 2-oxoglutarate dehydrogenase E2 component (dihydrolipoamide succinyltransferase): DLST; 2-oxoadipate dehydrogenase E1 component: DHTKD1.
(7) New starting compound: Enzyme N6-(dihydrolipoyl)lysine => Enzyme N6-(lipoyl)lysine. Enzyme N6-(dihydrolipoyl)lysine + NAD+ <=> Enzyme N6-(lipoyl)lysine + NADH + H+ (R07618, EC 1.8.1.4). Catalysed by dihydrolipoyl dehydrogenase: DLD.
(8) From the product of step 6: Glutaryl-CoA => Crotonoyl-CoA. Glutaryl-CoA + Electron-transferring flavoprotein <=> Crotonoyl-CoA + Reduced electron-transferring flavoprotein + CO2 (R02488, EC 1.3.8.6). Catalysed by glutaryl-CoA dehydrogenase: GCDH (128803038).
(9) Crotonoyl-CoA => (S)-3-Hydroxybutanoyl-CoA. (S)-3-Hydroxybutanoyl-CoA <=> Crotonoyl-CoA + H2O (R03026, EC 4.2.1.17). Catalysed by enoyl-CoA hydratase: ECHS1 (128810737); enoyl-CoA hydratase / 3-hydroxyacyl-CoA dehydrogenase / 3,2-trans-enoyl-CoA isomerase: EHHADH (128812381); enoyl-CoA hydratase / long-chain 3-hydroxyacyl-CoA dehydrogenase: HADHA (128821146).
(10) (S)-3-Hydroxybutanoyl-CoA <=> Acetoacetyl-CoA. (S)-3-Hydroxybutanoyl-CoA + NAD+ <=> Acetoacetyl-CoA + NADH + H+ (R01975, EC 1.1.1.35). Catalysed by 3-hydroxyacyl-CoA dehydrogenase: HADH (128806708); enoyl-CoA hydratase / 3-hydroxyacyl-CoA dehydrogenase / 3,2-trans-enoyl-CoA isomerase: EHHADH.

Further reactions
* Acetoacetyl-CoA => Acetyl-CoA. 2 Acetyl-CoA <=> CoA + Acetoacetyl-CoA (R00238, EC 2.3.1.9). Catalysed by acetyl-CoA C-acetyltransferase: ACAT2 (128804995), ACAT1 (128822072).
* L-Pipecolate => (S)-2,3,4,5-Tetrahydropyridine-2-carboxylate. L-Pipecolate + Oxygen <=> (S)-2,3,4,5-Tetrahydropyridine-2-carboxylate + Hydrogen peroxide (R02204, EC 1.5.3.7). Catalysed by sarcosine oxidase / L-pipecolate oxidase: PIPOX (128817262).
* Protein lysine => Procollagen 5-hydroxy-L-lysine. Protein lysine + 2-Oxoglutarate + Oxygen <=> Procollagen 5-hydroxy-L-lysine + Succinate + CO2 (R03376, EC 1.14.11.4). Catalysed by procollagen-lysine,2-oxoglutarate 5-dioxygenase 2: PLOD2 (128812323).
* Procollagen 5-hydroxy-L-lysine => 5-(D-Galactosyloxy)-L-lysine-procollagen. UDP-alpha-D-galactose + Procollagen 5-hydroxy-L-lysine <=> UDP + 5-(D-Galactosyloxy)-L-lysine-procollagen (R03380, EC 2.4.1.50). Catalysed by collagen beta-1,O-galactosyltransferase: COLGALT2 (128811447), 128821348.
* Protein lysine => Protein N6-methyl-L-lysine. Protein lysine + S-Adenosyl-L-methionine <=> Protein N6-methyl-L-lysine + S-Adenosyl-L-homocysteine (R03875, EC 2.1.1.354, 2.1.1.355, 2.1.1.356, 2.1.1.357, 2.1.1.360, 2.1.1.361, 2.1.1.364, 2.1.1.367). Catalysed by [histone H3]-lysine9 N-methyltransferase (ecotropic virus integration site 1 protein): MECOM (128812357); [histone H3]-lysine4 N-trimethyltransferase ASH1L: ASH1L (128820321); [histone H3]-lysine4 N-trimethyltransferase MLL1: KMT2A (128817941); [histone H3]-lysine4 N-trimethyltransferase MLL3: KMT2C (128810226); [histone H3]-lysine4 N-trimethyltransferase MLL5: KMT2E (128807423); [histone H3]-lysine4 N-trimethyltransferase SETD1: SETD1B (128816282); [histone H3]-lysine36 N-dimethyltransferase NSD2: NSD2 (128806157); [histone H3]-lysine4/36 N-trimethyltransferase SMYD: SMYD3 (128804774), SMYD2 (128804863), SMYD1 (128806586); [histone H3]-lysine79 N-trimethyltransferase: DOT1L (128819496); [histone H3]-lysine27 N-trimethyltransferase EZH2: EZH2 (128814217); [histone H3]-lysine4 N-methyltransferase: SETD7 (128806353); [histone H3]-lysine9 N-trimethyltransferase PRDM2: PRDM2 (128818263); [histone H3]-lysine36 N-dimethyltransferase SETMAR: 128813868; [histone H3]-lysine36 N-dimethyltransferase NSD1: NSD1 (128815056); [histone H3]-lysine27 N-trimethyltransferase EZH1: EZH1 (128819870); [histone H4]-lysine20 N-methyltransferase PRDM6: PRDM6 (128822219); [histone H3]-lysine9 N-methyltransferase: PRDM16 (128818364).
* Protein N6-methyl-L-lysine => Protein N6,N6-dimethyl-L-lysine. S-Adenosyl-L-methionine + Protein N6-methyl-L-lysine <=> S-Adenosyl-L-homocysteine + Protein N6,N6-dimethyl-L-lysine (R04866, EC 2.1.1.354, 2.1.1.355, 2.1.1.356, 2.1.1.357, 2.1.1.360). Catalysed by [histone H3]-lysine4 N-trimethyltransferase ASH1L: ASH1L; [histone H3]-lysine4 N-trimethyltransferase MLL1: KMT2A; [histone H3]-lysine4 N-trimethyltransferase MLL3: KMT2C; [histone H3]-lysine4 N-trimethyltransferase MLL5: KMT2E; [histone H3]-lysine4 N-trimethyltransferase SETD1: SETD1B; [histone H3]-lysine36 N-dimethyltransferase NSD2: NSD2; [histone H3]-lysine4/36 N-trimethyltransferase SMYD: SMYD3, SMYD2, SMYD1; [histone H3]-lysine79 N-trimethyltransferase: DOT1L; [histone H3]-lysine27 N-trimethyltransferase EZH2: EZH2; [histone H3]-lysine9 N-trimethyltransferase PRDM2: PRDM2; [histone H3]-lysine36 N-dimethyltransferase SETMAR: 128813868; [histone H3]-lysine36 N-dimethyltransferase NSD1: NSD1; [histone H3]-lysine27 N-trimethyltransferase EZH1: EZH1.
* Protein N6,N6-dimethyl-L-lysine => Protein N6,N6,N6-trimethyl-L-lysine. S-Adenosyl-L-methionine + Protein N6,N6-dimethyl-L-lysine <=> S-Adenosyl-L-homocysteine + Protein N6,N6,N6-trimethyl-L-lysine (R04867, EC 2.1.1.354, 2.1.1.355, 2.1.1.356, 2.1.1.360, 2.1.1.366). Catalysed by [histone H3]-lysine4 N-trimethyltransferase ASH1L: ASH1L; [histone H3]-lysine4 N-trimethyltransferase MLL1: KMT2A; [histone H3]-lysine4 N-trimethyltransferase MLL3: KMT2C; [histone H3]-lysine4 N-trimethyltransferase MLL5: KMT2E; [histone H3]-N6,N6-dimethyl-lysine9 N-methyltransferase: SETDB1 (128820589); [histone H3]-lysine4 N-trimethyltransferase SETD1: SETD1B; [histone H3]-lysine36 N-dimethyltransferase NSD2: NSD2; [histone H3]-lysine4/36 N-trimethyltransferase SMYD: SMYD3, SMYD2, SMYD1; [histone H3]-lysine79 N-trimethyltransferase: DOT1L; [histone H3]-lysine27 N-trimethyltransferase EZH2: EZH2; [histone H3]-lysine9 N-trimethyltransferase PRDM2: PRDM2; [histone H3]-lysine36 N-dimethyltransferase NSD1: NSD1; [histone H3]-lysine27 N-trimethyltransferase EZH1: EZH1.
* N6,N6,N6-Trimethyl-L-lysine => (3S)-3-Hydroxy-N6,N6,N6-trimethyl-L-lysine. N6,N6,N6-Trimethyl-L-lysine + 2-Oxoglutarate + Oxygen <=> (3S)-3-Hydroxy-N6,N6,N6-trimethyl-L-lysine + Succinate + CO2 (R03451, EC 1.14.11.8). Catalysed by trimethyllysine dioxygenase: TMLHE (128814513).
* 4-Trimethylammoniobutanal => 4-Trimethylammoniobutanoate. 4-Trimethylammoniobutanal + NAD+ + H2O <=> 4-Trimethylammoniobutanoate + NADH + H+ (R03283, EC 1.2.1.3, 1.2.1.47). Catalysed by aldehyde dehydrogenase family 9 member A1: ALDH9A1 (128811572); aldehyde dehydrogenase family 7 member A1: ALDH7A1.

Modules complete in this genome
* Lysine degradation, lysine => saccharopine => acetoacetyl-CoA (M00032)
